Organism: Carica papaya
Source: PapayaCyc enzyme list, placed on PMN pathways by enzyme name (computationally predicted pathway/genome database)

Reaction steps:
1. a plant soluble heteroglycan + maltose <=> a plant soluble heteroglycan + D-glucopyranose (EC 2.4.1.25)
   no enzyme is linked to this step in the database
2. D-glucopyranose + ATP => D-glucopyranose 6-phosphate + ADP + H+ (EC 2.7.1.1, 2.7.1.2)
   enzyme: hexokinase, encoded by EVM.TU.SUPERCONTIG_25.19, EVM.TU.SUPERCONTIG_25.20, EVM.TU.SUPERCONTIG_25.21, EVM.TU.SUPERCONTIG_26.36, EVM.TU.SUPERCONTIG_84.20, EVM.TU.SUPERCONTIG_129.39, EVM.TU.SUPERCONTIG_78.23, EVM.TU.SUPERCONTIG_199.4
3. D-glucopyranose 6-phosphate <=> α-D-glucopyranose 1-phosphate (EC 5.4.2.2)
   enzyme: phosphoglucomutase, encoded by EVM.TU.SUPERCONTIG_4.193, EVM.TU.SUPERCONTIG_53.86, EVM.TU.SUPERCONTIG_2.232, EVM.TU.SUPERCONTIG_2.243
4. a plant soluble heteroglycan + phosphate => a plant soluble heteroglycan + α-D-glucopyranose 1-phosphate (EC 2.4.1.1)
   no enzyme is linked to this step in the database
   follows step 1
5. α-D-glucopyranose 1-phosphate + UTP + H+ <=> UDP-α-D-glucose + diphosphate (EC 2.7.7.64, 2.7.7.9)
   no enzyme is linked to this step in the database
   follows step 3
6. α-D-glucose 6-phosphate <=> β-D-fructofuranose 6-phosphate (EC 5.3.1.9)
   enzyme: glucose-6-phosphate isomerase, encoded by EVM.TU.SUPERCONTIG_309.3, EVM.TU.SUPERCONTIG_36.68
   follows step 2
7. UDP-α-D-glucose + β-D-fructofuranose 6-phosphate => sucrose 6F-phosphate + UDP + H+ (EC 2.4.1.14)
   enzyme: sucrose phosphate synthase, encoded by EVM.TU.SUPERCONTIG_217.19, EVM.TU.SUPERCONTIG_83.22, EVM.TU.SUPERCONTIG_46.57, evm.TU.contig_44633, EVM.TU.SUPERCONTIG_142.9
   follows step 5
8. sucrose 6F-phosphate + H2O => sucrose + phosphate (EC 3.1.3.24)
   enzyme: sucrose phosphate phosphatase, encoded by EVM.TU.SUPERCONTIG_222.17, EVM.TU.SUPERCONTIG_36.95

Genes (21): EVM.TU.SUPERCONTIG_25.19, EVM.TU.SUPERCONTIG_25.20, EVM.TU.SUPERCONTIG_25.21, EVM.TU.SUPERCONTIG_26.36, EVM.TU.SUPERCONTIG_84.20, EVM.TU.SUPERCONTIG_129.39, EVM.TU.SUPERCONTIG_78.23, EVM.TU.SUPERCONTIG_199.4, EVM.TU.SUPERCONTIG_4.193, EVM.TU.SUPERCONTIG_53.86, EVM.TU.SUPERCONTIG_2.232, EVM.TU.SUPERCONTIG_2.243, EVM.TU.SUPERCONTIG_309.3, EVM.TU.SUPERCONTIG_36.68, EVM.TU.SUPERCONTIG_217.19, EVM.TU.SUPERCONTIG_83.22, EVM.TU.SUPERCONTIG_46.57, evm.TU.contig_44633, EVM.TU.SUPERCONTIG_142.9, EVM.TU.SUPERCONTIG_222.17, EVM.TU.SUPERCONTIG_36.95

This is the pathway sucrose biosynthesis II

Identifier: PWY-7238
Synonyms: sucrose biosynthesis II (from starch degradation intermediates); sucrose biosynthesis II (plant cytosol)
Pathway class: Sucrose Biosynthesis
Linked pathways: maltose -> TRANS-RXN-239 -> starch degradation II; D-glucopyranose -> starch degradation II -> glucose [in] => glucose [out]
Expected taxonomic range: Viridiplantae
Evidence in the reference record: experimental
References: PMID 16661543, 17080591, 20696445, 14996213, 23393426, 16640603, 16980562

Summary (from the reference record of this pathway):
General Background Sucrose is an important disaccharide in plants and plays a major role in moving carbon through the plant via the phloem from "source" tissues such as photosynthesizing leaves to "sink" tissues such as roots [PMID 23393426]. In the light, triose phosphate, the product of photosynthetic carbon fixation, is transported from the chloroplast into the cytoplasm where it is transformed to hexose phosphate by enzymes of the gluconeogenesis pathway. These hexoses are then used in sucrose biosynthesis. However, as shown in this pathway, sucrose is also produced from the degradation of starch reserves using maltose and β-D-glucopyranose exported from the chloroplast [PMID 23393426]. About This Pathway During starch breakdown in the chloroplast, maltose and β-D-glucopyranose are liberated through a cascade of different enzymatic reactions. maltose can then be transported to the cytosol via MEX1 while β-D-glucopyranose can be transported by pGlcT. In the cytosol, the maltose is used by DPE2 to attach glucosyl units to the poorly defined class of compounds referred to as Soluble HeteroGlycans (SHG). This liberates one glucose directly, but PHS2 can also liberate the deposited glucose from SHG in the form of α-D-glucopyranose 1-phosphate [PMID 16980562, 23393426, 16640603]. This can then be used in a series of reactions shared with the other sucrose biosynthesis pathway. Namely, α-D-glucopyranose 1-phosphate can be converted to UDP-α-D-glucose and then sucrose via a sucrose 6F-phosphate intermediate. Meanwhile, the β-D-glucopyranose derived from starch degradation can be converted to β-D-glucose 6-phosphate vias the activity of cytosolic hexokinase. This product can also then be funneled toward the production of α-D-glucopyranose 1-phosphate via the activity of a phosphoglucomutase. There is another enzyme that can form sucrose - EC 2.4.1.13, sucrose synthase. However, the name of this latter enzyme is misleading, since it has been shown that under most physiological conditions it catalyzes a sucrose cleavage reaction, and is thus involved in sucrose degradation (see sucrose degradation II (sucrose synthase)).
